phytochromobilin biosynthesis

Organism: Theobroma cacao
Source: CocoaCyc enzyme list, placed on PMN pathways by enzyme name (computationally predicted pathway/genome database)

Identifier: PWY-7170
Pathway class: Cofactor, Carrier, and Vitamin Biosynthesis
Linked pathways: protoheme -> heme b biosynthesis I (aerobic)
Evidence in the reference record: experimental
References: PMID 16428602

Summary (from the reference record of this pathway):
Phytochromes are photoreceptors that respond to red and far-red light in photosynthetic organisms. Phytochromes are dimeric proteins with each monomer covalently attached with a bilin chromophore [PMID 16387836, 20534495]. The plant bilin chromophore (3E)-phytochromobilin is synthesized from heme in the chloroplast. The assembly of phytochrome occurs in the cytoplasm. The committed step in phytochromobilin biosynthesis is catalyzed by heme oxygenase (HO). Although HOs with other regiospecificities were known from bacteria and insects, the Arabidopsis HOs were shown to only produce biliverdin (BV) IXalpha isomer from heme [PMID 19860740]. BV is subsequently reduced in plants to (3Z)- and (3E)-phytochromobilin [PMID 7744741]. It's not clear whether the isomerization of (3Z) to (3E)-phytochromobilin is enzyme catalyzed or spontaneous. Different BV reductases with unique double bond specificities found in different organisms divert BV to distinct end products, such as bilirubin in mammals, phycocyanobilin and phycoerythrobilin in cyanobacteria and red algae, and phytochromobilin in plants and green algae [PMID 11283349].

Reaction steps:
1. protoheme + 3 dioxygen + 6 reduced ferredoxin [iron-sulfur] cluster + 8 H+ => biliverdin-IX-α + Fe2+ + carbon monoxide + 6 oxidized ferredoxin [iron-sulfur] cluster + 3 H2O (EC 1.14.15.20; RXN-17523)
   enzyme: heme oxygenase, encoded by Thecc.08G012600, Thecc.09G126700
2. biliverdin-IX-α + 2 reduced ferredoxin [iron-sulfur] cluster + 2 H+ => (3Z)-phytochromobilin + 2 oxidized ferredoxin [iron-sulfur] cluster (EC 1.3.7.4; 1.3.7.4-RXN)
   enzyme: phytochromobilin:ferredoxin oxidoreductase, encoded by Thecc.09G243800
3. (3Z)-phytochromobilin => (3E)-phytochromobilin (EC 5.2.1; RXN-13968)
   no enzyme is linked to this step in the database

Genes (3): Thecc.08G012600, Thecc.09G126700, Thecc.09G243800
